Pathway: Phosphotransferase system (PTS) - Anaeromyxobacter paludicola
KEGG pathway apau02060
Organism: Anaeromyxobacter paludicola (Prokaryotes > Bacteria > Myxococcota > Anaeromyxobacter)
The steps and any description are KEGG's general ones. This genome's genes are matched to them by orthology.
Class: Environmental Information Processing > Membrane transport

Interactions and regulation (reference wiring, genes placed by orthology)
ptsI activates ptsH by phosphorylation.
ptsH activates AMPC_27110 [manXa] by phosphorylation.
AMPC_27110 [manXa] is linked to D-Mannose 6-phosphate (relation type not given).
D-Mannose is linked to AMPC_27110 [manXa] (relation type not given).
Nitrogen is linked to AMPC_30380 [ptsN] (relation type not given).

Genes
ptsI (AMPC_27060): phosphoenolpyruvate-protein phosphotransferase [K08483; EC 2.7.3.9]
ptsH (AMPC_27070): phosphocarrier protein HPr [K02784]
AMPC_27110: PTS fructose transporter subunit IIA [K02793; EC 2.7.1.191]
AMPC_30380: PTS fructose transporter subunit IIA [K02806; EC 2.7.1.-]
